A KEGG organism pathway
Organism: Aerococcus mictus (Prokaryotes > Bacteria > Bacilli > Aerococcus)
Genes are placed on KEGG's reference pathway by orthology. The organism may not use every step.
Only part of this genome's gene assignments is listed here.

Reaction sequence 1
1) beta-D-Glucose 6-phosphate => D-Glucono-1,5-lactone 6-phosphate. beta-D-Glucose 6-phosphate + NADP+ <=> D-Glucono-1,5-lactone 6-phosphate + NADPH + H+ (R02736, EC 1.1.1.363, 1.1.1.49). Catalysed by glucose-6-phosphate 1-dehydrogenase: zwf (DBT49_0002985). Alternatively: beta-D-Glucose 6-phosphate + NAD+ <=> D-Glucono-1,5-lactone 6-phosphate + NADH + H+ (R10907, EC 1.1.1.363). Catalysed by glucose-6-phosphate 1-dehydrogenase: zwf.
2) D-Glucono-1,5-lactone 6-phosphate => 6-Phospho-D-gluconate. D-Glucono-1,5-lactone 6-phosphate + H2O <=> 6-Phospho-D-gluconate (R02035, EC 3.1.1.31). Catalysed by 6-phosphogluconolactonase: DBT49_0004375.
3) 6-Phospho-D-gluconate => D-Ribulose 5-phosphate. 6-Phospho-D-gluconate + NADP+ <=> D-Ribulose 5-phosphate + CO2 + NADPH + H+ (R01528, EC 1.1.1.44). Catalysed by 6-phosphogluconate dehydrogenase: gndA (DBT49_0003525), gnd (DBT49_0008805), gndA (DBT49_0008830). Alternatively: 6-Phospho-D-gluconate + NAD+ <=> D-Ribulose 5-phosphate + CO2 + NADH + H+ (R10221, EC 1.1.1.343). Catalysed by 6-phosphogluconate dehydrogenase: gndA, gnd.
4) D-Ribulose 5-phosphate <=> D-Xylulose 5-phosphate (R01529, EC 5.1.3.1). Catalysed by ribulose-phosphate 3-epimerase: rpe (DBT49_0002745), DBT49_0008900.
5) From the product of step 3: D-Ribulose 5-phosphate <=> D-Ribose 5-phosphate. D-Ribose 5-phosphate <=> D-Ribulose 5-phosphate (R01056, EC 5.3.1.6). Catalysed by ribose 5-phosphate isomerase A: rpiA (DBT49_0009330).
6) D-Ribose 5-phosphate + D-Xylulose 5-phosphate <=> Sedoheptulose 7-phosphate + D-Glyceraldehyde 3-phosphate. Sedoheptulose 7-phosphate + D-Glyceraldehyde 3-phosphate <=> D-Ribose 5-phosphate + D-Xylulose 5-phosphate (R01641, EC 2.2.1.1). Catalysed by transketolase: tkt (DBT49_0008880), tkt (DBT49_0009320).
7) Sedoheptulose 7-phosphate + D-Glyceraldehyde 3-phosphate <=> D-Erythrose 4-phosphate + D-Fructose 6-phosphate (R08575, EC 2.2.1.2). Catalysed by transaldolase: fsa (DBT49_0009315).
8) D-Erythrose 4-phosphate + D-Xylulose 5-phosphate <=> D-Fructose 6-phosphate + D-Glyceraldehyde 3-phosphate. D-Fructose 6-phosphate + D-Glyceraldehyde 3-phosphate <=> D-Erythrose 4-phosphate + D-Xylulose 5-phosphate (R01067, EC 2.2.1.1). Catalysed by transketolase: tkt.
9) D-Fructose 6-phosphate <=> alpha-D-Glucose 6-phosphate. alpha-D-Glucose 6-phosphate <=> D-Fructose 6-phosphate (R13199, EC 5.3.1.9). Catalysed by glucose-6-phosphate isomerase: DBT49_0004080.
10) alpha-D-Glucose 6-phosphate <=> beta-D-Glucose 6-phosphate (R02739, EC 5.3.1.9). Catalysed by glucose-6-phosphate isomerase: DBT49_0004080.

Reaction sequence 2
1) D-Ribulose 5-phosphate + Formaldehyde <=> D-arabino-Hex-3-ulose 6-phosphate (R05338, EC 4.1.2.43). Catalysed by 3-hexulose-6-phosphate synthase: hxlA (DBT49_0008965).
2) D-arabino-Hex-3-ulose 6-phosphate <=> D-Fructose 6-phosphate (R05339, EC 5.3.1.27). Catalysed by 6-phospho-3-hexuloisomerase: hxlB (DBT49_0008895), hxlB (DBT49_0008960).
3) D-Fructose 6-phosphate => D-Fructose 1,6-bisphosphate. ATP + D-Fructose 6-phosphate <=> ADP + D-Fructose 1,6-bisphosphate (R00756, EC 2.7.1.11). Catalysed by 6-phosphofructokinase 1: pfkA (DBT49_0003930).
4) D-Fructose 1,6-bisphosphate <=> D-Glyceraldehyde 3-phosphate. D-Fructose 1,6-bisphosphate <=> Glycerone phosphate + D-Glyceraldehyde 3-phosphate (R01068, EC 4.1.2.13). Catalysed by fructose-bisphosphate aldolase, class II: DBT49_0000900.

Further reactions
  2-Dehydro-3-deoxy-6-phospho-D-gluconate <=> D-Glyceraldehyde 3-phosphate + Pyruvate (R05605, EC 4.1.2.14). Catalysed by 2-dehydro-3-deoxyphosphogluconate aldolase / (4S)-4-hydroxy-2-oxoglutarate aldolase: eda (DBT49_0001255), eda (DBT49_0008820).
  D-Ribose 5-phosphate <=> 5-Phospho-alpha-D-ribose 1-diphosphate. ATP + D-Ribose 5-phosphate <=> AMP + 5-Phospho-alpha-D-ribose 1-diphosphate (R01049, EC 2.7.6.1). Catalysed by ribose-phosphate pyrophosphokinase: DBT49_0007880.
  2-Dehydro-3-deoxy-D-gluconate => 2-Dehydro-3-deoxy-6-phospho-D-gluconate. ATP + 2-Dehydro-3-deoxy-D-gluconate <=> ADP + 2-Dehydro-3-deoxy-6-phospho-D-gluconate (R01541, EC 2.7.1.45). Catalysed by 2-dehydro-3-deoxygluconokinase: DBT49_0008310.
  D-Xylulose 5-phosphate => D-Glyceraldehyde 3-phosphate. D-Xylulose 5-phosphate + Orthophosphate <=> Acetyl phosphate + D-Glyceraldehyde 3-phosphate + H2O (R01621, EC 4.1.2.9). Catalysed by xylulose-5-phosphate/fructose-6-phosphate phosphoketolase: DBT49_0005930.
  D-Fructose 1,6-bisphosphate => D-Fructose 6-phosphate. D-Fructose 1,6-bisphosphate + H2O <=> D-Fructose 6-phosphate + Orthophosphate (R00762, EC 3.1.3.11). Catalysed by fructose-1,6-bisphosphatase III: DBT49_0008655.
  alpha-D-Glucose 6-phosphate <=> beta-D-Fructose 6-phosphate (R02740, EC 5.3.1.9). Catalysed by glucose-6-phosphate isomerase: DBT49_0004080.
  D-Ribose <=> D-Ribose 5-phosphate. ATP + D-Ribose <=> ADP + D-Ribose 5-phosphate (R01051, EC 2.7.1.15). Catalysed by ribokinase: DBT49_0005995.
  alpha-D-Ribose 1-phosphate <=> D-Ribose 5-phosphate (R01057, EC 5.4.2.2). Catalysed by phosphoglucomutase: DBT49_0008545.
  2-Deoxy-D-ribose 5-phosphate <=> D-Glyceraldehyde 3-phosphate. 2-Deoxy-D-ribose 5-phosphate <=> D-Glyceraldehyde 3-phosphate + Acetaldehyde (R01066, EC 4.1.2.4). Catalysed by deoxyribose-phosphate aldolase: deoC (DBT49_0006765), deoC (DBT49_0008885).
  Deoxyribose <=> 2-Deoxy-D-ribose 5-phosphate. 2-Deoxy-D-ribose 5-phosphate + ADP <=> Deoxyribose + ATP (R02750, EC 2.7.1.15). Catalysed by ribokinase: DBT49_0005995.

This pathway is Pentose phosphate pathway - Aerococcus mictus.
KEGG pathway amit00030
Class: Metabolism > Carbohydrate metabolism

Modules complete in this genome
  Formaldehyde assimilation, ribulose monophosphate pathway (M00345)
  Pentose phosphate pathway (Pentose phosphate cycle) (M00004)
  PRPP biosynthesis, ribose-5P => PRPP (M00005)
  Pentose phosphate pathway, oxidative phase, glucose-6P => ribulose-5P (M00006)
  Pentose phosphate pathway, non-oxidative phase, fructose-6P => ribose-5P (M00007)
  Pentose phosphate pathway, archaea, fructose-6P => ribose-5P (M00580)
